Flavobacterium psychrophilum FPS-S6-C1
======================================

Carbohydrate-active enzymes of this genome, by CAZy family (locus or protein name [GenBank protein]).
Taxonomy ID: 96345
Lineage: cellular organisms; Bacteria; Pseudomonadati; FCB group; Bacteroidota/Chlorobiota group; Bacteroidota; Flavobacteriia; Flavobacteriales; Flavobacteriaceae; Flavobacterium
Glycoside Hydrolases (GH) in 9 proteins; GlycosylTransferases (GT) in 52 proteins; Carbohydrate Esterases (CE) in 4 proteins; Carbohydrate-Binding Modules (CBM) in 6 proteins

GH3 (1): MUN58_11240 [UOV48671.1]
GH5 (1): MUN58_10120 [UOV48468.1]
GH13 (1): MUN58_05555 [UOV49980.1]
GH23 (1): MUN58_07445 [UOV47965.1]
GH23+CBM50+CBM50+CBM50+CBM50 (1): MUN58_03975 [UOV49684.1]
GH25 (1): MUN58_01520 [UOV49215.1]
GH73 (1): MUN58_07995 [UOV48069.1]
GH73+CBM50 (1): MUN58_01355 [UOV49182.1]
GH171 (1): MUN58_02320 [UOV49365.1]
GT2 (23): MUN58_05055 [UOV49887.1]; MUN58_01635 [UOV49235.1]; MUN58_12095 [UOV48836.1]; MUN58_01580 [UOV49224.1]; MUN58_02215 [UOV49349.1]; MUN58_01010 [UOV49120.1]; MUN58_08205 [UOV48110.1]; MUN58_08355 [UOV48139.1]; MUN58_09285 [UOV48317.1]; MUN58_01630 [UOV49234.1]; MUN58_02210 [UOV49348.1]; MUN58_09325 [UOV48325.1]; MUN58_08210 [UOV48111.1]; MUN58_09335 [UOV48327.1]; MUN58_01650 [UOV49238.1]; MUN58_09305 [UOV48321.1]; MUN58_10105 [UOV48465.1]; MUN58_04780 [UOV49834.1]; MUN58_01780 [UOV49264.1]; MUN58_10700 [UOV48580.1]; MUN58_02635 [UOV50138.1]; MUN58_01585 [UOV49225.1]; MUN58_03755 [UOV49641.1]
GT4 (10): MUN58_07530 [UOV47981.1]; MUN58_11220 (BshA) [UOV48667.1]; MUN58_01590 [UOV49226.1]; MUN58_09300 [UOV48320.1]; MUN58_01755 [UOV49259.1]; MUN58_08195 [UOV48108.1]; MUN58_01640 [UOV49236.1]; MUN58_01565 [UOV49221.1]; MUN58_09340 [UOV48328.1]; MUN58_01560 [UOV49220.1]
GT5 (1): MUN58_04515 (fragment) [UOV49787.1]
GT9 (1): MUN58_03720 [UOV50143.1]
GT19 (1): MUN58_03010 (LpxB) [UOV49498.1]
GT28 (1): MUN58_07230 (MurG) [UOV47924.1]
GT30 (1): MUN58_06050 [UOV50077.1]
GT51 (4): MUN58_04005 [UOV49689.1]; MUN58_02520 (PbpC) [UOV49404.1]; MUN58_03100 (MtgA) [UOV49516.1]; MUN58_04470 [UOV49778.1]
GT119 (2): MUN58_03470 (RodA) [UOV49587.1]; MUN58_07225 [UOV47923.1]
GTnc (8): MUN58_08515 [UOV48171.1]; MUN58_08190 [UOV48107.1]; MUN58_01655 [UOV49239.1]; MUN58_01620 [UOV49232.1]; MUN58_00430 [UOV49010.1]; MUN58_05855 [UOV50040.1]; MUN58_11315 [UOV48686.1]; MUN58_10125 [UOV48469.1]
CE4 (2): MUN58_05495 [UOV49972.1]; MUN58_02665 [UOV49432.1]
CE11 (1): MUN58_10310 [UOV48504.1]
CE14 (1): MUN58_11750 (Bshb1) [UOV48772.1]
CBM50 (1): MUN58_02110 (LysM) [UOV49329.1]
CBM50+CBM50+CBM50 (2): MUN58_08040 [UOV48078.1]; MUN58_01420 [UOV49195.1]
CBM50+CBM50+CBM50+CBM50 (1): MUN58_08035 [UOV48077.1]